Pathway: D-Amino acid metabolism - Paracoccus fistulariae
KEGG pathway pfis00470
Organism: Paracoccus fistulariae (Prokaryotes > Bacteria > Alphaproteobacteria > Paracoccus)
Genes are placed on KEGG's reference pathway by orthology. The organism may not use every step.
Only part of this genome's gene assignments is listed here.
Class: Metabolism > Metabolism of other amino acids

Reactions:
  Hydroxyproline <=> cis-4-Hydroxy-D-proline (R03296, EC 5.1.1.8). Catalysed by 4-hydroxyproline epimerase: JHX87_03025.
  D-Ornithine <=> 5-Amino-2-oxopentanoic acid. D-Ornithine + 2-Oxo acid <=> 5-Amino-2-oxopentanoic acid + D-Amino acid (R02459, EC 2.6.1.21). Catalysed by D-alanine transaminase: JHX87_05085.
  D-Arginine <=> 5-Guanidino-2-oxopentanoate. D-Arginine + 2-Oxo acid <=> 5-Guanidino-2-oxopentanoate + D-Amino acid (R02924, EC 2.6.1.21). Catalysed by D-alanine transaminase: JHX87_05085.
  L-Alanine <=> D-Alanine (R00401, EC 5.1.1.1). Catalysed by alanine racemase: alr (JHX87_01630).
  D-Alanine <=> Pyruvate. D-Alanine + 2-Oxoglutarate <=> Pyruvate + D-Glutamate (R01148, EC 2.6.1.21). Catalysed by D-alanine transaminase: JHX87_05085.
  D-Alanine <=> Pyruvate. D-Amino acid + Pyruvate <=> 2-Oxo acid + D-Alanine (R01344, EC 2.6.1.21). Catalysed by D-alanine transaminase: JHX87_05085.
  D-Glutamine => D-Glutamate. D-Glutamine + H2O <=> D-Glutamate + Ammonia (R01579, EC 3.5.1.2). Catalysed by phosphoribosylformylglycinamidine synthase subunit PurQ / glutaminase: purQ (JHX87_14990).
  D-Phenylalanine <=> Phenylpyruvate. D-Phenylalanine + 2-Oxoglutarate <=> Phenylpyruvate + D-Glutamate (R01582, EC 2.6.1.21). Catalysed by D-alanine transaminase: JHX87_05085.
  meso-2,6-Diaminoheptanedioate => L-Lysine. meso-2,6-Diaminoheptanedioate <=> L-Lysine + CO2 (R00451, EC 4.1.1.20). Catalysed by diaminopimelate decarboxylase: lysA (JHX87_14305).
  D-Lysine => 6-Amino-2-oxohexanoate. D-Lysine + 2-Oxo acid <=> 6-Amino-2-oxohexanoate + D-Amino acid (R02851, EC 2.6.1.21). Catalysed by D-alanine transaminase: JHX87_05085.
